A KEGG organism pathway
Organism: Helicobacter heilmannii (Prokaryotes > Bacteria > Campylobacterota > Helicobacter)
Genes are placed on KEGG's reference pathway by orthology. The organism may not use every step.

Genes
- BN341_4490: Endonuclease III [K10773; EC 3.2.2.-, 4.2.99.18]
- BN341_14120: Uracil-DNA glycosylase, family 1 [K03648; EC 3.2.2.27]
- BN341_6880: A/G-specific adenine glycosylase [K03575; EC 3.2.2.31]
- BN341_14770: Exodeoxyribonuclease III [K01142; EC 3.1.11.2]
- BN341_16110: Single-stranded-DNA-specific exonuclease RecJ [K07462; EC 3.1.-.-]
- BN341_50: DNA ligase [K01972; EC 6.5.1.2]

Name of this pathway: Base excision repair - Helicobacter heilmannii
KEGG pathway hhm03410
Class: Genetic Information Processing > Replication and repair
